Organism: Candidatus Nanosynbacter lyticus TM7x, genome GCF_000803625.1 (Other_Bacteria); 1 of 12 orthologous groups of one pathway present.

- LysX, LysW-2-aminoadipate ligase (COG0189; EC 6.3.2.43): TM7x_RS03165 (WP_039327774.1, 305 aa)
  [amino-group carrier protein]-C-terminal-L-glutamate + L-2-aminoadipate + ATP = [amino-group carrier protein]-C-terminal-N-(1,4-dicarboxybutan-1-yl)-L-glutamine + ADP + phosphate + H(+)
Not found in this genome: MetL1 (COG0527), Asd (COG0136), DapA (COG0329), DapB (COG0289), DapD (COG2171), AbgB (COG1473), DapF (COG0253), LysA (COG0019), ARO8 (COG1167), Lys2b (COG3320), Saccharopine reductase (COG1748)

Pathway or system: Lysine biosynthesis.
